5-phospho-alpha-D-ribose 1-diphosphate biosynthesis in Aurantiacibacter xanthus

Class: Metabolic intermediate biosynthesis. Proteins placed by automatic annotation (unreviewed entries).

Sub-pathway: 5-phospho-alpha-D-ribose 1-diphosphate from D-ribose 5-phosphate (route I)
Step 1 of 1: ribose-phosphate diphosphokinase (EC 2.7.6.1). Genes: prs (D2V17_02575, A0A3A1PE64)
  D-ribose 5-phosphate + ATP = 5-phospho-alpha-D-ribose 1-diphosphate + AMP + H(+) [RHEA:15609]
